Organism: Paenibacillus etheri. Proteins placed by automatic annotation (unreviewed entries).

Sub-pathway: L-tryptophan from chorismate
Step 1 of 5: anthranilate synthase (EC 4.1.3.27). Genes: trpE (UQ64_10085, A0A0W1B0Q6)
  chorismate + L-glutamine = anthranilate + pyruvate + L-glutamate + H(+) [RHEA:21732]
Step 2 of 5: anthranilate phosphoribosyltransferase (EC 2.4.2.18). Genes: trpD (UQ64_10090, A0A0W1B0V3)
  N-(5-phospho-beta-D-ribosyl)anthranilate + diphosphate = 5-phospho-alpha-D-ribose 1-diphosphate + anthranilate [RHEA:11768]
Step 3 of 5: phosphoribosylanthranilate isomerase (EC 5.3.1.24). Genes: trpF (UQ64_10100, A0A0W1B0S1)
  N-(5-phospho-beta-D-ribosyl)anthranilate = 1-(2-carboxyphenylamino)-1-deoxy-D-ribulose 5-phosphate [RHEA:21540]
Step 4 of 5: indole-3-glycerol-phosphate synthase (EC 4.1.1.48). Genes: trpC (UQ64_10095, A0A0W1B0V8)
  1-(2-carboxyphenylamino)-1-deoxy-D-ribulose 5-phosphate + H(+) = (1S,2R)-1-C-(indol-3-yl)glycerol 3-phosphate + CO2 + H2O [RHEA:23476]
Step 5 of 5: tryptophan synthase (EC 4.2.1.20). Genes: trpA (UQ64_10110, A0A0W1B0N9), trpB (UQ64_10105, A0A0W1B0Z5)
  (1S,2R)-1-C-(indol-3-yl)glycerol 3-phosphate + L-serine = D-glyceraldehyde 3-phosphate + L-tryptophan + H2O [RHEA:10532]

Pathway: L-tryptophan biosynthesis (amino-acid biosynthesis) in Paenibacillus etheri.
